MSH4: predicted functional interactions
Reactome functional interaction network. Organism: Homo sapiens.

MSH4 has a predicted functional interaction (classifier score) with MSH3 (0.88), REC8 (0.89).